L-methionine biosynthesis via de novo pathway in Prosthecobacter dejongeii

Class: Amino-acid biosynthesis. Proteins placed by automatic annotation (unreviewed entries).

Sub-pathway: L-homoserine from L-aspartate
Step 1 of 3: aspartate kinase (EC 2.7.2.4). Genes: HNQ64_003074 (A0A7W8DQH4)
  L-aspartate + ATP = 4-phospho-L-aspartate + ADP [RHEA:23776]
Step 2 of 3: aspartate-semialdehyde dehydrogenase (EC 1.2.1.11). Genes: asd (HNQ64_003233, A0A7W7YML7)
  L-aspartate 4-semialdehyde + phosphate + NADP(+) = 4-phospho-L-aspartate + NADPH + H(+) [RHEA:24284]
Step 3 of 3: homoserine dehydrogenase (EC 1.1.1.3). Genes: HNQ64_002119 (A0A7W7YKH2)
  L-homoserine + NADP(+) = L-aspartate 4-semialdehyde + NADPH + H(+) [RHEA:15761]

Sub-pathway: L-methionine from L-homocysteine (MetE route)
Step 1 of 1: 5-methyltetrahydropteroyltriglutamate--homocysteine S-methyltransferase (EC 2.1.1.14). Genes: metE (HNQ64_000093, A0A7W7YGT9)
  5-methyltetrahydropteroyltri-L-glutamate + L-homocysteine = tetrahydropteroyltri-L-glutamate + L-methionine [RHEA:21196]

Sub-pathway: L-methionine from L-homocysteine (MetH route)
Step 1 of 1: methionine synthase (EC 2.1.1.13). Genes: HNQ64_000212 (A0A7W7YGW2)
  (6S)-5-methyl-5,6,7,8-tetrahydrofolate + L-homocysteine = (6S)-5,6,7,8-tetrahydrofolate + L-methionine [RHEA:11172]

Sub-pathway: O-acetyl-L-homoserine from L-homoserine
Step 1 of 1: homoserine O-acetyltransferase (EC 2.3.1.31). Genes: metXA (HNQ64_002773, A0A7W8DQS2)
  L-homoserine + acetyl-CoA = O-acetyl-L-homoserine + CoA [RHEA:13701]
